Fatty Acid Degradation in Lelliottia amnigena
Subsystem of Lelliottia_amnigena_S30_bc30__testmultiplegenomes_RAST_fbamodel_SEED_model (TheMEMOLab/SalmonMicrobialGenomeAtlas_SMGA), a genome-scale metabolic model of Lelliottia amnigena. It holds 9 reactions and 7 genes.
The model file names no subsystems; reactions are grouped by the subsystem or pathway that their identifiers have in BiGG, VMH, KEGG or MetaCyc, so a group may be only a fragment of its pathway.

reaction | equation | compartment | EC | gene rule | PMID
rxn00178_c0: Acetyl-CoA:acetyl-CoA C-acetyltransferase | 2 Acetyl-CoA => CoA + Acetoacetyl-CoA | cytosol_0 | 2.3.1.9 | Lelliottia_amnigena_S30_bc30__testmultiplegenomes.RAST.CDS.3074 or (Lelliottia_amnigena_S30_bc30__testmultiplegenomes.RAST.CDS.3556 or Lelliottia_amnigena_S30_bc30__testmultiplegenomes.RAST.CDS.2364 or Lelliottia_amnigena_S30_bc30__testmultiplegenomes.RAST.CDS.3557) | -
rxn01451_c0: (S)-3-Hydroxybutanoyl-CoA:NAD+ oxidoreductase | NAD + (S)-3-Hydroxybutyryl-CoA <=> NADH + H+ + Acetoacetyl-CoA | cytosol_0 | 1.1.1.211, 1.1.1.35 | (Lelliottia_amnigena_S30_bc30__testmultiplegenomes.RAST.CDS.2365 or Lelliottia_amnigena_S30_bc30__testmultiplegenomes.RAST.CDS.3558) or (Lelliottia_amnigena_S30_bc30__testmultiplegenomes.RAST.CDS.3558 or Lelliottia_amnigena_S30_bc30__testmultiplegenomes.RAST.CDS.2365) | -
rxn02167_c0: (S)-3-Hydroxybutanoyl-CoA hydro-lyase | (S)-3-Hydroxybutyryl-CoA => H2O + Crotonyl-CoA | cytosol_0 | 4.2.1.-, 4.2.1.17, 4.2.1.55 | Lelliottia_amnigena_S30_bc30__testmultiplegenomes.RAST.CDS.2365 or Lelliottia_amnigena_S30_bc30__testmultiplegenomes.RAST.CDS.3558 | -
rxn02679_c0: Octanoyl-CoA:oxygen 2-oxidoreductase | FAD + H+ + Octanoyl-CoA <=> FADH2 + (2E)-Octenoyl-CoA | cytosol_0 | 1.3.3.6, 1.3.99.-, 1.3.99.13 | Lelliottia_amnigena_S30_bc30__testmultiplegenomes.RAST.CDS.1294 | -
rxn03253_c0: Decanoyl-CoA:(acceptor) 2,3-oxidoreductase | FAD + H+ + Decanoyl-CoA <=> FADH2 + (2E)-Decenoyl-CoA | cytosol_0 | 1.3.3.6, 1.3.99.-, 1.3.99.13 | Lelliottia_amnigena_S30_bc30__testmultiplegenomes.RAST.CDS.1294 | -
rxn02803_c0: Tetradecanoyl-CoA:(acceptor) 2,3-oxidoreductase | FAD + H+ + Myristoyl-CoA <=> FADH2 + (2E)-Tetradecenoyl-CoA | cytosol_0 | 1.3.3.6, 1.3.99.-, 1.3.99.13 | Lelliottia_amnigena_S30_bc30__testmultiplegenomes.RAST.CDS.1294 | -
rxn02345_c0: (S)-3-Hydroxybutanoyl-CoA 3-epimerase | (S)-3-Hydroxybutyryl-CoA <=> (R)-3-Hydroxybutanoyl-CoA | cytosol_0 | 5.1.2.3 | Lelliottia_amnigena_S30_bc30__testmultiplegenomes.RAST.CDS.2365 or Lelliottia_amnigena_S30_bc30__testmultiplegenomes.RAST.CDS.3558 | -
rxn00946_c0: Palmitoyl-CoA:oxygen 2-oxidoreductase | FAD + H+ + Palmitoyl-CoA <=> FADH2 + (2E)-Hexadecenoyl-CoA | cytosol_0 | 1.3.3.6, 1.3.8.9, 1.3.99.- | Lelliottia_amnigena_S30_bc30__testmultiplegenomes.RAST.CDS.1294 | -
rxn03251_c0: Hexanoyl-CoA:(acceptor) 2,3-oxidoreductase | FAD + H+ + Hexanoyl-CoA <=> FADH2 + (2E)-Hexenoyl-CoA | cytosol_0 | 1.3.3.6, 1.3.8.1, 1.3.99.- | Lelliottia_amnigena_S30_bc30__testmultiplegenomes.RAST.CDS.1294 | -

Genes: Lelliottia_amnigena_S30_bc30__testmultiplegenomes.RAST.CDS.3074, Lelliottia_amnigena_S30_bc30__testmultiplegenomes.RAST.CDS.3556, Lelliottia_amnigena_S30_bc30__testmultiplegenomes.RAST.CDS.2364, Lelliottia_amnigena_S30_bc30__testmultiplegenomes.RAST.CDS.3557, Lelliottia_amnigena_S30_bc30__testmultiplegenomes.RAST.CDS.2365, Lelliottia_amnigena_S30_bc30__testmultiplegenomes.RAST.CDS.3558, Lelliottia_amnigena_S30_bc30__testmultiplegenomes.RAST.CDS.1294